# Biosynthesis of various plant secondary metabolites - Campylobacter coli RM1875
KEGG pathway ccf00999
Organism: Campylobacter coli RM1875 (Prokaryotes > Bacteria > Campylobacterota > Campylobacter)
The steps and any description are KEGG's general ones. This genome's genes are matched to them by orthology.
Class: Metabolism > Biosynthesis of other secondary metabolites

## Reactions
  L-Methionine => S-Adenosyl-L-methionine. Orthophosphate + Diphosphate + S-Adenosyl-L-methionine <=> ATP + L-Methionine + H2O (R00177, EC 2.5.1.6). Catalysed by S-adenosylmethionine synthetase: YSQ_03480.
  3-Dehydroshikimate => 3,5-Dehydroshikimate. 3-Dehydroshikimate + NADP+ <=> 3,5-Dehydroshikimate + NADPH + H+ (R12885, EC 1.1.1.25). Catalysed by shikimate dehydrogenase: YSQ_07860.
